A KEGG organism pathway
Organism: Luteibacter flocculans (Prokaryotes > Bacteria > other Gammaproteobacteria > Luteibacter)
The steps and any description are KEGG's general ones. This genome's genes are matched to them by orthology.

## Reaction sequence 1
1) D-Glucose 1-phosphate => dTDP-glucose. dTTP + D-Glucose 1-phosphate <=> Diphosphate + dTDP-glucose (R02328, EC 2.7.7.24). Catalysed by glucose-1-phosphate thymidylyltransferase: rfbA (IM816_14505).
2) dTDP-glucose => dTDP-4-oxo-6-deoxy-D-glucose. dTDP-glucose <=> dTDP-4-oxo-6-deoxy-D-glucose + H2O (R06513, EC 4.2.1.46). Catalysed by dTDP-glucose 4,6-dehydratase: rfbB (IM816_14500).
3) dTDP-4-oxo-6-deoxy-D-glucose <=> dTDP-4-dehydro-beta-L-rhamnose (R06514, EC 5.1.3.13). Catalysed by dTDP-4-dehydrorhamnose 3,5-epimerase: rfbC (IM816_14510).
4) dTDP-4-dehydro-beta-L-rhamnose => dTDP-L-rhamnose. dTDP-L-rhamnose + NADP+ <=> dTDP-4-dehydro-beta-L-rhamnose + NADPH + H+ (R02777, EC 1.1.1.133). Catalysed by dTDP-4-dehydrorhamnose reductase: rfbD (IM816_14515).

## Compounds on the reference map, across all species
D-Glucose 1-phosphate; dTDP-4-dehydro-beta-L-rhamnose; dTDP-glucose; dTDP-6-deoxy-beta-L-talose; dTDP-L-rhamnose; dTDP-4-amino-4,6-dideoxy-D-glucose; dTDP-D-glucuronate; dTDP-3,4-dioxo-2,6-dideoxy-D-glucose; dTDP-D-fucose; dTDP-4-dimethylamino-4,6-dideoxy-5-C-methyl-D-allose; dTDP-4-oxo-5-C-methyl-L-rhamnose; dTDP-4-amino-4,6-dideoxy-5-C-methyl-D-allose; dTDP-4-oxo-6-deoxy-D-glucose; dTDP-3-oxo-6-deoxy-D-glucose; dTDP-3-oxo-4,6-dideoxy-D-glucose; dTDP-3-amino-3,4,6-trideoxy-D-glucose; dTDP-D-desosamine; dTDP-6-deoxy-D-allose; dTDP-3-methyl-4-oxo-2,6-dideoxy-L-allose; dTDP-L-mycarose; Maltol; dTDP-L-megosamine; dTDP-L-olivose; dTDP-L-oleandrose; dTDP-4-oxo-2,6-dideoxy-D-glucose; dTDP-3-amino-3,6-dideoxy-D-glucose; dTDP-4-oxo-6-deoxy-D-allose; dTDP-4-oxo-2,6-dideoxy-L-mannose; dTDP-4-oxo-2,6-dideoxy-D-allose; dTDP-D-mycaminose; dTDP-3-amino-2,3,6-trideoxy-4-keto-D-glucose; dTDP-5-dimethyl-L-lyxose; dTDP-3-oxo-2,6-dideoxy-D-glucose; dTDP-2,6-dideoxy-D-kanosamine; dTDP-D-angolosamine; dTDP-4-oxo-2,3,6-trideoxy-D-glucose; dTDP-4-amino-2,3,4,6-tetradeoxy-D-glucose; dTDP-D-forosamine; dTDP-3-methyl-4-oxo-2,6-dideoxy-D-glucose; dTDP-3-amino-3,6-dideoxy-alpha-D-galactopyranose; dTDP-3-dimethylamino-3,6-dideoxy-alpha-D-galactopyranose; dTDP-3-dehydro-6-deoxy-alpha-D-galactopyranose; dTDP-3-acetamido-3,6-dideoxy-alpha-D-galactopyranose; dTDP-alpha-D-fucofuranose; dTDP-3-O-methyl-4-oxo-2,6-dideoxy-L-mannose; dTDP-3-N,N-dimethylamino-2,3,6-trideoxy-4-keto-D-glucose; dTDP-3-N,N-dimethylamino-4-oxo-2,3,6-trideoxy-L-allose; dTDP-4-hydroxyamino-4,6-dideoxy-alpha-D-glucose; dTDP-4-deoxy-4-thio-alpha-D-digitoxose; dTDP-3-O-methyl-beta-L-rhamnose; dTDP-4-oxo-alpha-D-xylose; dTDP-4-oxo-2-deoxy-alpha-D-pentos-2-ene; dTDP-4-oxo-2-deoxy-beta-L-xylose; dTDP-4-amino-2,4-dideoxy-beta-L-xylose; dTDP-4-methylamino-2,4-dideoxy-beta-L-xylose; dTDP-4-ethylamino-3-O-methyl-2,4-dideoxy-L-threo-pentopyranose; dTDP-3-methyl-4-oxo-alpha-D-ribopyranose; dTDP-madurosamine

Name of this pathway: Polyketide sugar unit biosynthesis - Luteibacter flocculans
KEGG pathway lfl00523
Class: Metabolism > Metabolism of terpenoids and polyketides

## Modules complete in this genome
dTDP-L-Rha biosynthesis, Glc-1P => dTDP-L-Rha (M00793)

## Related pathways
Novobiocin biosynthesis; Amino sugar and nucleotide sugar metabolism; Streptomycin biosynthesis
